Reactions with no subsystem in Penicillium fuscoglaucum (part 2 of 5)
Subsystem of Pfuscoglaucum (Penicillium-GEMs), a genome-scale metabolic model of Penicillium fuscoglaucum. It holds 1030 reactions and 820 genes.

- 3-oxoheptanoyl-[acp] + NADPH <=> NADP+ + 3-hydroxyheptanoyl-[acp] in the CCO-CYTOSOL. 3-oxoacyl-[acyl-carrier-protein] reductase, encoded by PfusFM041S040-2g07013.
- 3-hydroxyheptanoyl-[acp] <=> trans-hept-2-enoyl-[acp] + H2O in the CCO-CYTOSOL. 3-hydroxypalmitoyl-[acyl-carrier-protein] dehydratase, encoded by PfusFM041S040-2g07012.
- NADPH + trans-hept-2-enoyl-[acp] <=> NADP+ + heptanoyl-[acp] in the CCO-CYTOSOL. enoyl-ACP reductase, encoded by PfusFM041S040-2g07012.
- heptanoyl-[acp] + a malonyl-[acp] => CO2 + 3-oxononanoyl-[acp] + a holo-[acyl-carrier protein] in the CCO-CYTOSOL. 3-oxoacyl-[acyl-carrier-protein] synthase, encoded by PfusFM041S040-2g07013.
- 3-hydroxynonanoyl-[acp] + NADP+ <=> 3-oxononanoyl-[acp] + NADPH in the CCO-CYTOSOL. 3-oxoacyl-[acyl-carrier-protein] reductase, encoded by PfusFM041S040-2g07013.
- pentanoyl-[acp] + NADP+ <=> NADPH + trans-pent-2-enoyl-[acp] in the CCO-CYTOSOL. enoyl-ACP reductase, encoded by PfusFM041S040-2g07012.
- 3-hydroxypentanoyl-[acp] <=> H2O + trans-pent-2-enoyl-[acp] in the CCO-CYTOSOL. 3-hydroxypalmitoyl-[acyl-carrier-protein] dehydratase, encoded by PfusFM041S040-2g07012.
- pentanoyl-[acp] + H2O => a holo-[acyl-carrier protein] + pentanoate in the CCO-CYTOSOL. acyl-ACP-hydrolase, encoded by PfusFM041S040-2g07012.
- ATP + pentanoate + CoA => diphosphate + pentanoyl-CoA + AMP in the CCO-CYTOSOL. long-chain-fatty-acid-CoA ligase, encoded by PfusFM041S021-2g04522.
- pentanoyl-CoA + L-carnitine <=> pentanoylcarnitine + CoA in the CCO-CYTOSOL. carnitine O-acetyltransferase, encoded by PfusFM041S176-1g13433 or PfusFM041S176-1g13434.
- CoA + (7Z,10Z)-hexadecadienoate + ATP => diphosphate + AMP + (9Z,12E)-hexadecadienoyl-CoA in the CCO-CYTOSOL. long-chain-fatty-acid-CoA ligase, encoded by PfusFM041S021-2g04522.
- ATP + arachidate + CoA => icosanoyl-CoA + diphosphate + AMP in the CCO-CYTOSOL. long-chain-fatty-acid-CoA ligase, encoded by PfusFM041S021-2g04522.
- icosanoyl-CoA + L-carnitine <=> CoA + icosanoylcarnitine in the CCO-CYTOSOL. carnitine O-acetyltransferase, encoded by PfusFM041S176-1g13433 or PfusFM041S176-1g13434.
- ATP + heptadecanoate + CoA => diphosphate + AMP + heptadecanoyl-CoA in the CCO-CYTOSOL. long-chain-fatty-acid-CoA ligase, encoded by PfusFM041S021-2g04522.
- L-carnitine + heptadecanoyl-CoA <=> CoA + heptadecanoylcarnitine in the CCO-CYTOSOL. carnitine O-acetyltransferase, encoded by PfusFM041S176-1g13433 or PfusFM041S176-1g13434.
- 3-oxoheptadecanoyl-[acp] + NADPH <=> NADP+ + 3-hydroxyheptadecanoyl-[acp] in the CCO-CYTOSOL. 3-oxoacyl-[acyl-carrier-protein] reductase, encoded by PfusFM041S040-2g07013.
- NADP+ + pentadecanoyl-[acp] <=> NADPH + trans-pentadec-2-enoyl-[acp] in the CCO-CYTOSOL. enoyl-ACP reductase, encoded by PfusFM041S040-2g07012.
- 3-hydroxypentadecanoyl-[acp] <=> trans-pentadec-2-enoyl-[acp] + H2O in the CCO-CYTOSOL. 3-hydroxypalmitoyl-[acyl-carrier-protein] dehydratase, encoded by PfusFM041S040-2g07012.
- pentadecanoyl-[acp] + H2O => a holo-[acyl-carrier protein] + pentadecanoate in the CCO-CYTOSOL. acyl-ACP-hydrolase, encoded by PfusFM041S040-2g07012.
- ATP + CoA + pentadecanoate => pentadecanoyl-CoA + AMP + diphosphate in the CCO-CYTOSOL. long-chain-fatty-acid-CoA ligase, encoded by PfusFM041S021-2g04522.
- L-carnitine + pentadecanoyl-CoA <=> CoA + pentadecanoylcarnitine in the CCO-CYTOSOL. carnitine O-acetyltransferase, encoded by PfusFM041S176-1g13433 or PfusFM041S176-1g13434.
- CoA + tridecanoate + ATP => 6-trans-tridecenoyl-CoA + AMP + diphosphate in the CCO-CYTOSOL. long-chain-fatty-acid-CoA ligase, encoded by PfusFM041S021-2g04522.
- L-carnitine + 6-trans-tridecenoyl-CoA <=> tridecanoylcarnitine + CoA in the CCO-CYTOSOL. carnitine O-acetyltransferase, encoded by PfusFM041S176-1g13433 or PfusFM041S176-1g13434.
- a malonyl-[acp] + tridecanoyl-[acp] => a holo-[acyl-carrier protein] + CO2 + 3-oxopentadecanoyl-[acp] in the CCO-CYTOSOL. 3-oxoacyl-[acyl-carrier-protein] synthase, encoded by PfusFM041S040-2g07013.
- NADPH + 3-oxopentadecanoyl-[acp] <=> 3-hydroxypentadecanoyl-[acp] + NADP+ in the CCO-CYTOSOL. 3-oxoacyl-[acyl-carrier-protein] reductase, encoded by PfusFM041S040-2g07013.
- tridecanoyl-[acp] + NADP+ <=> NADPH + trans-tridec-2-enoyl-[acp] in the CCO-CYTOSOL. enoyl-ACP reductase, encoded by PfusFM041S040-2g07012.
- 3-hydroxytridecanoyl-[acp] <=> H2O + trans-tridec-2-enoyl-[acp] in the CCO-CYTOSOL. 3-hydroxypalmitoyl-[acyl-carrier-protein] dehydratase, encoded by PfusFM041S040-2g07012.
- sn-glycerol 3-phosphate + a palmitoyl-[acp] => a holo-[acyl-carrier protein] + 1-palmitoylglycerol 3-phosphate in the CCO-CYTOSOL. no name ENZRXN0-7990, encoded by PfusFM041S037-1g06634.
- oxygen + NADH + a palmitoyl-[acp] => hexadecenoyl-[acp] + 2 H2O + NAD+ in the CCO-CYTOSOL. stearoyl-CoA 9-desaturase, encoded by PfusFM041S011-2g02675 or PfusFM041S156-1g13025.
- oxygen + NADH + hexadecenoyl-[acp] => a (2E,7Z)-hexadeca-2,7-dienoyl-[acp] + 2 H2O + NAD+ in the CCO-CYTOSOL. oleate delta-12 desaturase, encoded by PfusFM041S037-1g06663.
- a palmitoyl-[acp] + a malonyl-[acp] => a 3-oxo-stearoyl-[acp] + CO2 + a holo-[acyl-carrier protein] in the CCO-CYTOSOL. 3-oxoacyl-[acyl-carrier-protein] synthase, encoded by PfusFM041S040-2g07013.
- NADPH + a crotonyl-[acp] <=> a butyryl-[acp] + NADP+ in the CCO-CYTOSOL. enoyl-ACP reductase, encoded by PfusFM041S040-2g07012.
- H2O + a butyryl-[acp] => a holo-[acyl-carrier protein] + butanoate in the CCO-CYTOSOL. acyl-ACP-hydrolase, encoded by PfusFM041S040-2g07012.
- butanoate + CoA + ATP => AMP + butanoyl-CoA + diphosphate in the CCO-CYTOSOL. long-chain-fatty-acid-CoA ligase, encoded by PfusFM041S021-2g04522.
- L-carnitine + butanoyl-CoA <=> butyrylcarnitine + CoA in the CCO-CYTOSOL. carnitine O-acetyltransferase, encoded by PfusFM041S176-1g13433 or PfusFM041S176-1g13434.
- ATP + a hexadecenoates + CoA => a hexadecenoyl-CoA (n-C16:1CoA) + AMP + diphosphate in the CCO-CYTOSOL. long-chain-fatty-acid-CoA ligase, encoded by PfusFM041S021-2g04522.
- heptanoate + CoA + ATP => heptanoyl-CoA + AMP + diphosphate in the CCO-CYTOSOL. long-chain-fatty-acid-CoA ligase, encoded by PfusFM041S021-2g04522.
- L-carnitine + heptanoyl-CoA <=> CoA + heptanoylcarnitine in the CCO-CYTOSOL. carnitine O-acetyltransferase, encoded by PfusFM041S176-1g13433 or PfusFM041S176-1g13434.
- 22 NADPH + 32 H+ + heptanoyl-CoA + 5 malonyl-CoA + 5 (R)-methylmalonyl-CoA <=> 11 H2O + C32-mycoketide CoA + 10 CO2 + 22 NADP+ + 10 CoA in the CCO-CYTOSOL. no name ENZRXN-24360, encoded by PfusFM041S081-1g10316.
- a triglyceride + H2O => a fatty acid + a 1,2-diacyl-sn-glycerol in the CCO-CYTOSOL. triacylglycerol acylhydrolase, encoded by PfusFM041S063-1g09113.
- cholesterol + an acyl-CoA <=> a cholesterol ester + CoA in the CCO-CYTOSOL. no name ENZRXN3O-1496, encoded by PfusFM041S001-2g00347 or PfusFM041S059-1g08780.
- diphosphate + a CDP-diacylglycerol <=> CTP + a 1,2-diacyl-sn-glycerol 3-phosphate in the CCO-CYTOSOL. CTP:phosphatidate cytidyltransferase, encoded by PfusFM041S023-2g04701 or PfusFM041S023-2g04702.
- CTP + a reduced thioredoxin => dCTP + H2O + an oxidized thioredoxin in the CCO-CYTOSOL. ribonucleoside-triphosphate reductase, encoded by PfusFM041S004-1g01134.
- an oxidized thioredoxin + H2O + L-methionine <=> L-methionine-(R)-S-oxide + a reduced thioredoxin in the CCO-CYTOSOL. no name ENZRXN0-6403, encoded by PfusFM041S018-2g04024.
- a reduced thioredoxin + UDP => dUDP + an oxidized thioredoxin + H2O in the CCO-CYTOSOL. 2apos-deoxyuridine 5apos-diphosphate:oxidized-thioredoxin 2apos-oxidoreductase, encoded by PfusFM041S072-1g09761.
- NADPH + an oxidized thioredoxin => NADP+ + a reduced thioredoxin in the CCO-CYTOSOL. NADPH:oxidized-thioredoxin oxidoreductase, encoded by PfusFM041S014-2g03293.
- a reduced thioredoxin + ATP => dATP + an oxidized thioredoxin + H2O in the CCO-CYTOSOL. ribonucleoside-triphosphate reductase, encoded by PfusFM041S004-1g01134.
- dADP + GDP <=> dATP + GMP in the CCO-CYTOSOL. guanylate kinase, encoded by PfusFM041S019-1g04158.
- dATP => diphosphate + 3apos,5apos-cyclic dAMP in the CCO-CYTOSOL. ATP diphosphate-lyase (cyclizing; 3apos,5apos-cyclic-AMP-forming), encoded by PfusFM041S146-1g12803.
- 3apos,5apos-cyclic dAMP + H2O => dAMP in the CCO-CYTOSOL. 35-cyclic nucleotide phosphodiesterase, encoded by PfusFM041S032-2g06068.
- UTP + 2'-deoxyadenosine <=> dAMP + UDP + H+ in the CCO-CYTOSOL. no name ENZRXN-21353, no gene assigned.
- dATP + H2O <=> diphosphate + dAMP + H+ in the CCO-CYTOSOL. no name ENZRXN0-442, encoded by PfusFM041S008-1g02084 or PfusFM041S011-4g02771.
- dAMP + H2O => phosphate + 2'-deoxyadenosine in the CCO-CYTOSOL. no name ENZRXN0-7737, encoded by PfusFM041S218-1g14045 or PfusFM041S218-1g14046.
- an oxidized thioredoxin + H2O + a [protein]-L-methionine <=> a protein-L-methionine-(S)-S-oxide + a reduced thioredoxin in the CCO-CYTOSOL. no name ENZRXN0-962, encoded by PfusFM041S001-1g00065.
- a reduced thioredoxin + GTP => H2O + an oxidized thioredoxin + dGTP in the CCO-CYTOSOL. ribonucleoside-triphosphate reductase, encoded by PfusFM041S004-1g01134.
- an oxidized thioredoxin + a 2'-deoxyribonucleoside 5'-diphosphate + H2O <=> a ribonucleoside diphosphate + a reduced thioredoxin in the CCO-CYTOSOL. no name ENZRXN66-1640, encoded by PfusFM041S004-1g01134.
- a reduced thioredoxin + ADP => H2O + an oxidized thioredoxin + dADP in the CCO-CYTOSOL. 2apos-deoxyadenosine 5apos-diphosphate:oxidized-thioredoxin 2apos-oxidoreductase, encoded by PfusFM041S072-1g09761.
- a [protein]-L-methionine + an oxidized thioredoxin + H2O <=> a protein-L-methionine-(R)-S-oxide + a reduced thioredoxin in the CCO-CYTOSOL. no name ENZRXN0-963, encoded by PfusFM041S015-1g03467.
- a reduced thioredoxin + 3'-phosphoadenylyl-sulfate => sulfite + an oxidized thioredoxin + adenosine 3',5'-bisphosphate in the CCO-CYTOSOL. adenosine 3apos,5apos-bisphosphate,sulfite:oxidized-thioredoxin oxidoreductase (3apos-phosphoadenosine-5apos-phosphosulfate -forming), encoded by PfusFM041S009-1g02298.
- H2O + adenosine 3',5'-bisphosphate => AMP + phosphate in the CCO-CYTOSOL. no name ENZRXN0-6576, encoded by PfusFM041S067-1g09422.
- a reduced thioredoxin + GDP => an oxidized thioredoxin + dGDP + H2O in the CCO-CYTOSOL. 2apos-deoxyguanosine 5apos-diphosphate:oxidized-thioredoxin 2apos-oxidoreductase, encoded by PfusFM041S072-1g09761.
- a reduced thioredoxin + UTP => dUTP + H2O + an oxidized thioredoxin in the CCO-CYTOSOL. ribonucleoside-triphosphate reductase, encoded by PfusFM041S004-1g01134.
- CDP + a reduced thioredoxin => dCDP + an oxidized thioredoxin + H2O in the CCO-CYTOSOL. 2apos-deoxycytidine diphosphate:oxidized-thioredoxin 2apos-oxidoreductase, encoded by PfusFM041S072-1g09761.
- 2 CTP + a tRNA precursor + ATP <=> 3 diphosphate + a tRNA containing a 3' CCA end in the CCO-CYTOSOL. no name ENZRXN0-1606, encoded by PfusFM041S028-6g05515.
- sn-glycerol 3-phosphate + an acyl-[acyl-carrier protein] => a holo-[acyl-carrier protein] + a lyso-phospholipid in the CCO-CYTOSOL. glycerol-3-phosphate acyltransferase, encoded by PfusFM041S090-1g10794.
- an acyl-[acyl-carrier protein] + H2O => a fatty acid + a holo-[acyl-carrier protein] in the CCO-CYTOSOL. acyl-ACP-hydrolase, encoded by PfusFM041S040-2g07012.
- an acyl-[acyl-carrier protein] + glycerone phosphate => 1-acylglycerone 3-phosphate + a holo-[acyl-carrier protein] in the CCO-CYTOSOL. glycerol-3-phosphate acyltransferase, encoded by PfusFM041S090-1g10794.
- CoA + myristate + ATP => myristoyl-CoA + diphosphate + AMP in the CCO-CYTOSOL. long-chain-fatty-acid-CoA ligase, encoded by PfusFM041S021-2g04522.
- L-carnitine + myristoyl-CoA <=> CoA + myristoylcarnitine in the CCO-CYTOSOL. carnitine O-acetyltransferase, encoded by PfusFM041S176-1g13433 or PfusFM041S176-1g13434.
- myristoyl-CoA + glycyl-peptide <=> N-tetradecanoylglycyl-peptide + CoA in the CCO-CYTOSOL. no name _2.3.1.97-RXN, encoded by PfusFM041S029-1g05653.
- a myristoyl-[acp] + sn-glycerol 3-phosphate => a holo-[acyl-carrier protein] + 1-myristoylglycerol 3-phosphate in the CCO-CYTOSOL. no name ENZRXN0-7989, encoded by PfusFM041S037-1g06634.
- NADPH + 3-oxopentanoyl-[acp] <=> 3-hydroxypentanoyl-[acp] + NADP+ in the CCO-CYTOSOL. 3-oxoacyl-[acyl-carrier-protein] reductase, encoded by PfusFM041S040-2g07013.
- CoA + undecanoate + ATP => 3-trans-undecenoyl-CoA + diphosphate + AMP in the CCO-CYTOSOL. long-chain-fatty-acid-CoA ligase, encoded by PfusFM041S021-2g04522.
- 3-trans-undecenoyl-CoA + L-carnitine <=> CoA + undecanoylcarnitine in the CCO-CYTOSOL. carnitine O-acetyltransferase, encoded by PfusFM041S176-1g13433 or PfusFM041S176-1g13434.
- a malonyl-[acp] + undecanoyl-[acp] => CO2 + 3-oxotridecanoyl-[acp] + a holo-[acyl-carrier protein] in the CCO-CYTOSOL. 3-oxoacyl-[acyl-carrier-protein] synthase, encoded by PfusFM041S040-2g07013.
- 3-oxotridecanoyl-[acp] + NADPH <=> 3-hydroxytridecanoyl-[acp] + NADP+ in the CCO-CYTOSOL. 3-oxoacyl-[acyl-carrier-protein] reductase, encoded by PfusFM041S040-2g07013.
- ATP + hexanoate + CoA => hexanoyl-CoA + AMP + diphosphate in the CCO-CYTOSOL. long-chain-fatty-acid-CoA ligase, encoded by PfusFM041S021-2g04522.
- hexanoyl-CoA + 3 H+ + 3 malonyl-CoA <=> 3 CoA + 3,5,7-trioxododecanoyl-CoA + 3 CO2 in the CCO-CYTOSOL. no name RXN-7852, encoded by PfusFM041S007-2g02016.
- hexanoyl-CoA + L-carnitine <=> hexanoylcarnitine + CoA in the CCO-CYTOSOL. carnitine O-acetyltransferase, encoded by PfusFM041S176-1g13433 or PfusFM041S176-1g13434.
- NADP+ + a hexanoyl-[acyl-carrier-protein] <=> NADPH + a trans hex-2-enoyl-[acp] in the CCO-CYTOSOL. enoyl-ACP reductase, encoded by PfusFM041S040-2g07012.
- a (3R)-3-hydroxyhexanoyl-[acp] <=> H2O + a trans hex-2-enoyl-[acp] in the CCO-CYTOSOL. 3-hydroxypalmitoyl-[acyl-carrier-protein] dehydratase, encoded by PfusFM041S040-2g07012.
- a malonyl-[acp] + a hexanoyl-[acyl-carrier-protein] => CO2 + a 3-oxo-octanoyl-[acp] + a holo-[acyl-carrier protein] in the CCO-CYTOSOL. 3-oxoacyl-[acyl-carrier-protein] synthase, encoded by PfusFM041S040-2g07013.
- a malonyl-[acp] + a stearoyl-[acp] => 3-oxoicosanoyl-[acp] + a holo-[acyl-carrier protein] + CO2 in the CCO-CYTOSOL. 3-oxoacyl-[acyl-carrier-protein] synthase, encoded by PfusFM041S040-2g07013.
- 3-oxoicosanoyl-[acp] + NADPH <=> a (3R)-3-hydroxyarachidoyl-[acp] + NADP+ in the CCO-CYTOSOL. 3-oxoacyl-[acyl-carrier-protein] reductase, encoded by PfusFM041S040-2g07013.
- a decanoyl-[acp] + a malonyl-[acp] => a holo-[acyl-carrier protein] + CO2 + a 3-oxo-dodecanoyl-[acp] in the CCO-CYTOSOL. 3-oxoacyl-[acyl-carrier-protein] synthase, encoded by PfusFM041S040-2g07013.
- a 3-oxo-dodecanoyl-[acp] + NADPH <=> NADP+ + a (3R)-3-hydroxydodecanoyl-[acp] in the CCO-CYTOSOL. 3-oxoacyl-[acyl-carrier-protein] reductase, encoded by PfusFM041S040-2g07013.
- an octanoyl-[acp] + a malonyl-[acp] => a 3-oxo-decanoyl-[acp] + a holo-[acyl-carrier protein] + CO2 in the CCO-CYTOSOL. 3-oxoacyl-[acyl-carrier-protein] synthase, encoded by PfusFM041S040-2g07013.
- a 3-oxo-decanoyl-[acp] + NADPH <=> NADP+ + a (3R)-3-hydroxydecanoyl-[acp] in the CCO-CYTOSOL. 3-oxoacyl-[acyl-carrier-protein] reductase, encoded by PfusFM041S040-2g07013.
- ATP + alpha-linolenate + CoA => diphosphate + gamma-linolenoyl-CoA + AMP in the CCO-CYTOSOL. long-chain-fatty-acid-CoA ligase, encoded by PfusFM041S021-2g04522.
- ATP + CoA + 10-trans-heptadecenoate => AMP + diphosphate + 10-cis-heptadecenoyl-CoA in the CCO-CYTOSOL. long-chain-fatty-acid-CoA ligase, encoded by PfusFM041S021-2g04522.
- L-serine + 10-cis-heptadecenoyl-CoA => CO2 + 3-dehydrosphinganine (C19:1) + CoA in the CCO-CYTOSOL. serine C-palmitoyltransferase, encoded by PfusFM041S039-2g06893 or PfusFM041S039-2g06894.
- NADPH + 3-dehydrosphinganine (C19:1) => sphinganine (C19:1) + NADP+ in the CCO-CYTOSOL. sphinganine:NADP+ 3-oxidoreductase, encoded by PfusFM041S083-1g10437.
- an octadecenoyl-CoA (n-C18:1CoA) + sphinganine (C19:1) => cerebroside 2 + CoA in the CCO-CYTOSOL. ceramide synthase, encoded by PfusFM041S049-3g07951.
- cerebroside 2 + UDP-alpha-D-glucose => UDP + glucocerebroside 2 in the CCO-CYTOSOL. 2-hydroxyacylsphingosine 1-beta-glucosyltransferase, encoded by PfusFM041S005-3g01499.
- stearoyl-CoA + sphinganine (C19:1) => CoA + cerebroside 1 in the CCO-CYTOSOL. ceramide synthase, encoded by PfusFM041S049-3g07951.
- UDP-alpha-D-glucose + cerebroside 1 => UDP + glucocerebroside 1 in the CCO-CYTOSOL. 2-hydroxyacylsphingosine 1-beta-glucosyltransferase, encoded by PfusFM041S005-3g01499.
- a dodecanoyl-[acp] + H2O => laurate + a holo-[acyl-carrier protein] in the CCO-CYTOSOL. acyl-ACP-hydrolase, encoded by PfusFM041S040-2g07012.
- NADPH + 3-oxoundecanoyl-[acp] <=> NADP+ + 3-hydroxyundecanoyl-[acp] in the CCO-CYTOSOL. 3-oxoacyl-[acyl-carrier-protein] reductase, encoded by PfusFM041S040-2g07013.
- 3-hydroxyundecanoyl-[acp] <=> trans-undeca-2-enoyl-[acp] + H2O in the CCO-CYTOSOL. 3-hydroxypalmitoyl-[acyl-carrier-protein] dehydratase, encoded by PfusFM041S040-2g07012.
- nonanoyl-[acp] + NADP+ <=> NADPH + trans-non-2-enoyl-[acp] in the CCO-CYTOSOL. enoyl-ACP reductase, encoded by PfusFM041S040-2g07012.
- 3-hydroxynonanoyl-[acp] <=> trans-non-2-enoyl-[acp] + H2O in the CCO-CYTOSOL. 3-hydroxypalmitoyl-[acyl-carrier-protein] dehydratase, encoded by PfusFM041S040-2g07012.
- H2O + nonanoyl-[acp] => a holo-[acyl-carrier protein] + pelargonate in the CCO-CYTOSOL. acyl-ACP-hydrolase, encoded by PfusFM041S040-2g07012.
- ATP + pelargonate + CoA => AMP + nonanoyl-CoA + diphosphate in the CCO-CYTOSOL. long-chain-fatty-acid-CoA ligase, encoded by PfusFM041S021-2g04522.
- L-carnitine + nonanoyl-CoA <=> CoA + nonanoylcarnitine in the CCO-CYTOSOL. carnitine O-acetyltransferase, encoded by PfusFM041S176-1g13433 or PfusFM041S176-1g13434.
- NADP+ + a stearoyl-[acp] <=> a trans-octadec-2-enoyl-[acp] + NADPH in the CCO-CYTOSOL. enoyl-ACP reductase, encoded by PfusFM041S040-2g07012.
- a (3R)-3-hydroxystearoyl-[acp] <=> H2O + a trans-octadec-2-enoyl-[acp] in the CCO-CYTOSOL. 3-hydroxypalmitoyl-[acyl-carrier-protein] dehydratase, encoded by PfusFM041S040-2g07012.
- NADH + oxygen + a stearoyl-[acp] => NAD+ + octadecenoyl-[acp] + 2 H2O in the CCO-CYTOSOL. stearoyl-CoA 9-desaturase, encoded by PfusFM041S011-2g02675 or PfusFM041S156-1g13025.
- octadecenoyl-[acp] + H2O => a holo-[acyl-carrier protein] + cis-2-octadecenoate in the CCO-CYTOSOL. acyl-ACP-hydrolase, encoded by PfusFM041S040-2g07012.
- cis-2-octadecenoate + ATP + CoA => AMP + an octadecenoyl-CoA (n-C18:1CoA) + diphosphate in the CCO-CYTOSOL. long-chain-fatty-acid-CoA ligase, encoded by PfusFM041S021-2g04522.
- an octadecenoyl-CoA (n-C18:1CoA) + phytosphingosine => cerebrin 1 (comp. B) + CoA in the CCO-CYTOSOL. ceramide synthase, encoded by PfusFM041S049-3g07951.
- an octadecenoyl-CoA (n-C18:1CoA) + sphinganine (C20) => cerebrin 2 (comp. D) + CoA in the CCO-CYTOSOL. ceramide synthase, encoded by PfusFM041S049-3g07951.
- an octadecenoyl-CoA (n-C18:1CoA) + phytosphingosine (C20) => cerebrin 1 (comp. D) + CoA in the CCO-CYTOSOL. ceramide synthase, encoded by PfusFM041S049-3g07951.
- D-erythro-sphinganine + an octadecenoyl-CoA (n-C18:1CoA) => CoA + cerebrin 2 (comp. B) in the CCO-CYTOSOL. ceramide synthase, encoded by PfusFM041S049-3g07951.
- ATP + (9Z,12E)-octadecadienoate + CoA => 9-cis, 11-trans-octadecadienoyl-CoA + diphosphate + AMP in the CCO-CYTOSOL. long-chain-fatty-acid-CoA ligase, encoded by PfusFM041S021-2g04522.
- an oxidized electron acceptor + keto-L-sorbose <=> a reduced electron acceptor + 5-dehydro-D-fructose in the CCO-CYTOSOL. no name SORBOSE-DEHYDROGENASE-RXN, encoded by PfusFM041S186-1g13609.
- keto-L-sorbose + NADP+ <=> H+ + NADPH + 5-dehydro-D-fructose in the CCO-CYTOSOL. no name SORBOSE-5-DEHYDROGENASE-NADP+-RXN, encoded by PfusFM041S217-1g14031.
- a reduced electron acceptor + oxygen + an [eIF5A-precursor]-deoxyhypusine => an [eIF5A]-hypusine + H2O + an oxidized electron acceptor in the CCO-CYTOSOL. no name ENZRXN-14895, encoded by PfusFM041S048-2g07885.
- hydrogen peroxide + a reduced electron acceptor <=> 2 H2O + an oxidized electron acceptor in the CCO-CYTOSOL. no name HYDROPEROXIDI-ENZRXN, encoded by PfusFM041S017-2g03882.
- 2-methylbutanoyl-CoA + an oxidized electron acceptor <=> a reduced electron acceptor + (E)-2-methylcrotonoyl-CoA in the CCO-CYTOSOL. Branched-chain acyl-CoA dehydrogenase, encoded by PfusFM041S002-2g00821.
- a reduced electron acceptor + S-adenosyl-L-methionine + GTP => L-methionine + an oxidized electron acceptor + (8S)-3',8-cyclo-7,8-dihydroguanosine 5'-triphosphate + 5'-deoxyadenosine + H+ in the CCO-CYTOSOL. no name ENZRXN-19417, encoded by PfusFM041S021-1g04436.
- an oxidized electron acceptor + glutaryl-CoA <=> a reduced electron acceptor + (E)-glutaconyl-CoA in the CCO-CYTOSOL. no name RXN-12957, encoded by PfusFM041S038-1g06736 or PfusFM041S067-1g09455.
- an [L-cysteine desulfurase] L-cysteine persulfide + a carboxy-adenylated + a reduced electron acceptor => a thiocarboxylated + H+ + an [L-cysteine desulfurase]-L-cysteine + AMP + an oxidized electron acceptor in the CCO-CYTOSOL. no name ENZRXN-19285, encoded by PfusFM041S010-2g02569.
- citronellyll-CoA + an oxidized electron acceptor => cis-geranyl-CoA + a reduced electron acceptor in the CCO-CYTOSOL. no name ENZRXN-18447, encoded by PfusFM041S028-6g05524 or PfusFM041S067-1g09455 or PfusFM041S076-1g10018.
- oxygen + progesterone + a reduced electron acceptor => an oxidized electron acceptor + H2O + testosterone acetate in the CCO-CYTOSOL. no name PROGESTERONE-MONOOXYGENASE-RXN, encoded by PfusFM041S027-2g05360.
- a reduced electron acceptor + L-selenocysteine => L-alanine + 2 H+ + an oxidized electron acceptor + selenide in the CCO-CYTOSOL. no name ENZRXN0-256, encoded by PfusFM041S037-1g06691.
- ATP + transfer RNA + L-alanine => AMP + diphosphate + an L-alanyl-[tRNAala] in the CCO-CYTOSOL. L-alanine:tRNA(Ala) ligase (AMP-forming), encoded by PfusFM041S056-1g08602.
- L-alanine + isobutanal <=> pyruvate + 2-methylpropanamine in the CCO-CYTOSOL. no name ENZRXN-20826, encoded by PfusFM041S013-3g03169 or PfusFM041S021-2g04486.
- H+ + pyruvate + NADPH + S-methyl-L-methionine <=> NADP+ + sulfonopine + H2O in the CCO-CYTOSOL. no name ENZRXN-22071, encoded by PfusFM041S026-2g05193 or PfusFM041S203-1g13865.
- pyruvate + H+ + a 2,2-dialkylglycine <=> a dialkyl ketone + CO2 + L-alanine in the CCO-CYTOSOL. no name _4.1.1.64-RXN, encoded by PfusFM041S005-3g01421.
- L-homocysteine + dimethylsulfonioacetate <=> H+ + S-methylthioglycolate + L-methionine in the CCO-CYTOSOL. no name _2.1.1.3-RXN, encoded by PfusFM041S019-1g04191 or PfusFM041S076-1g10022.
- GTP + CoA + succinate <=> succinyl-CoA + GDP + phosphate in the CCO-CYTOSOL. no name ENZRXN-14526, encoded by (PfusFM041S005-1g01361) and (PfusFM041S044-1g07434).
- succinyl-CoA + 3-hydroxy-3-methylglutarate <=> succinate + (S)-3-hydroxy-3-methylglutaryl-CoA in the CCO-CYTOSOL. no name _2.8.3.13-RXN, encoded by PfusFM041S001-2g00420 or PfusFM041S140-1g12663.
- succinyl-CoA + a 3-oxo acid <=> a 3-oxoacyl-CoA + succinate in the CCO-CYTOSOL. no name _3-OXOACID-COA-TRANSFERASE-RXN, encoded by PfusFM041S039-2g06913.
- 2 2-oxoglutarate + a [protein] N6,N6-dimethyl-L-lysine + H+ + 2 oxygen => a [protein]-L-lysine + 2 formaldehyde + 2 succinate + 2 CO2 in the CCO-CYTOSOL. no name RXN-13186, encoded by PfusFM041S025-1g05032.
- dihydroxyacetone + D-glyceraldehyde 3-phosphate <=> formaldehyde + D-xylulose 5-phosphate in the CCO-CYTOSOL. D-xylulose-5-phosphate:formaldehyde glycolaldehydetransferase, encoded by PfusFM041S001-2g00305 or PfusFM041S030-1g05747 or PfusFM041S038-1g06740 or PfusFM041S158-1g13057.
- H2O + NAD+ + a [protein] acetyl-L-lysine <=> a [protein]-L-lysine + nicotinamide + 3''-O-acetyl-ADP-ribose in the CCO-CYTOSOL. no name ENZRXN0-7790, encoded by PfusFM041S067-1g09404.
- 2-oxoglutarate + (S)-3-hydroxybutanoate <=> acetoacetate + (R)-2-hydroxyglutarate in the CCO-CYTOSOL. no name HYDROXYACID-OXOACID-TRANSHYDROGENASE-RXN, encoded by PfusFM041S060-1g08874.
- 2-oxoglutarate + an aromatic amino acid <=> L-glutamate + an aromatic oxo-acid in the CCO-CYTOSOL. no name ENZRXN-20453, encoded by PfusFM041S006-2g01815 or PfusFM041S010-2g02596.
- tetrahydropteroyl mono-L-glutamate + L-glutamate + ATP => phosphate + ADP + a tetrahydrofolate in the CCO-CYTOSOL. folylpolyglutamate synthetase, encoded by PfusFM041S029-1g05654.
- L-glutamate + ATP + ethylamine => phosphate + ADP + gamma-glutamyl-ethylamide + H+ in the CCO-CYTOSOL. no name ENZRXN-19875, encoded by PfusFM041S018-1g03961.
- L-glutamate + ATP <=> alpha-L-glutamyl phosphate + ADP in the CCO-CYTOSOL. no name GLUTAMATE-1-KINASE-RXN, encoded by PfusFM041S059-1g08791.
- alpha-L-glutamyl phosphate + NADPH => L-glutamate-5-semialdehyde + NADP+ + phosphate in the CCO-CYTOSOL. gamma-glutamyl phosphate reductase, encoded by PfusFM041S357-1g15027.
- L-glutamate + ATP + transfer RNA => AMP + diphosphate + an L-glutamyl-[tRNAGlu] in the CCO-CYTOSOL. L-glutamate:tRNA(Glu) ligase (AMP-forming), encoded by PfusFM041S053-1g08296 or PfusFM041S087-1g10618 or PfusFM041S087-1g10619.
- 2-oxoglutarate + (R)-dichlorprop + oxygen => 2,4-dichlorophenol + CO2 + pyruvate + succinate in the CCO-CYTOSOL. no name RXN-14823, encoded by PfusFM041S011-2g02686.
- 2-oxoglutarate + 4-hydroxybutanoate => succinate semialdehyde + (R)-2-hydroxyglutarate in the CCO-CYTOSOL. no name RXN-14300, encoded by PfusFM041S060-1g08874.
- 2-oxoglutarate + ammonia + NADPH => NADP+ + H2O + L-glutamate in the CCO-CYTOSOL. L-glutamate:NADP+ oxidoreductase (deaminating), encoded by PfusFM041S048-1g07804 or PfusFM041S048-1g07805.
- NADPH + H+ + 2-oxoglutarate + L-ornithine <=> H2O + ornaline + NADP+ in the CCO-CYTOSOL. no name ENZRXN-22108, encoded by PfusFM041S203-1g13865.
- L-lysine + ATP + transfer RNA => an L-lysyl-[tRNAlys] + diphosphate + AMP in the CCO-CYTOSOL. L-lysine:tRNALys ligase (AMP-forming), encoded by PfusFM041S008-2g02143 or PfusFM041S008-2g02144.
- oxygen + NADPH + D-erythro-sphinganine => phytosphingosine + NADP+ in the CCO-CYTOSOL. sphingosine hydroxylase/ syringomycin response protein 2, encoded by PfusFM041S021-2g04492.
- phytosphingosine + stearoyl-CoA => CoA + cerebrin 1 (comp. A) in the CCO-CYTOSOL. ceramide synthase, encoded by PfusFM041S049-3g07951.
- NADH + L-aspartate-semialdehyde => NAD+ + L-homoserine in the CCO-CYTOSOL. L-homoserine:NAD+ oxidoreductase, encoded by PfusFM041S020-2g04245.
- H2O + naringin <=> prunin + beta-L-rhamnopyranose in the CCO-CYTOSOL. no name ENZRXN-23489, encoded by PfusFM041S030-1g05804.
- hesperidin + H2O <=> beta-L-rhamnopyranose + hesperitin-7-O-beta-D-glucoside in the CCO-CYTOSOL. no name ENZRXN-23490, encoded by PfusFM041S030-1g05804.
- p-nitrophenyl-alpha-L-rhamnopyranoside + H2O <=> beta-L-rhamnopyranose + H+ + 4-nitrophenol in the CCO-CYTOSOL. no name ENZRXN-23488, encoded by PfusFM041S030-1g05804.
- H2O + a p-nitrophenyl 5'-nucleotide <=> 4-nitrophenol + 2 H+ + a nucleoside 5'-monophosphate in the CCO-CYTOSOL. no name _3.6.1.24-RXN, encoded by PfusFM041S001-2g00369 or PfusFM041S002-1g00621 or PfusFM041S014-1g03217 or PfusFM041S029-1g05587.
- ethylnitronate + oxygen + NADH => H2O + NAD+ + nitrite + acetaldehyde in the CCO-CYTOSOL. ethylnitronate:oxygen 2-oxidoreductase (nitrite-forming), encoded by PfusFM041S005-3g01491.
- D-allothreonine <=> glycine + acetaldehyde in the CCO-CYTOSOL. no name RXN-9702, encoded by PfusFM041S003-2g00959.
- D-threonine <=> acetaldehyde + glycine in the CCO-CYTOSOL. no name _4.1.2.42-RXN, encoded by PfusFM041S003-2g00959.
- H+ + glycine + a [glycine-cleavage complex H protein] N6-lipoyl-L-lysine <=> CO2 + a [glycine-cleavage complex H protein] N6-aminomethyldihydrolipoyl-L-lysine in the CCO-CYTOSOL. no name ENZRXN66-1399, encoded by PfusFM041S040-1g06977.
- ATP + glycine + transfer RNA => AMP + a glycyl-[tRNAgly] + diphosphate in the CCO-CYTOSOL. glycine:tRNA(Gly) ligase (AMP-forming), encoded by PfusFM041S011-4g02719 or PfusFM041S011-4g02720.
- H2O + glycine + a 5,10-methylene-tetrahydrofolate <=> L-serine + tetrahydropteroyl mono-L-glutamate in the CCO-CYTOSOL. 5,10-methylenetetrahydrofolate:glycine hydroxymethyltransferase, encoded by PfusFM041S007-2g01915 or PfusFM041S059-1g08833 or PfusFM041S059-1g08834 or PfusFM041S059-1g08835.
- L-serine + NADP+ => NADPH + 2-aminoacetaldehyde + CO2 in the CCO-CYTOSOL. no name RXN-16003, encoded by PfusFM041S004-2g01335.
- NADP+ + L-serine => H+ + NADPH + 2-aminomalonate semialdehyde in the CCO-CYTOSOL. no name ENZRXN0-3062, encoded by PfusFM041S004-2g01335.
- transfer RNA + ATP + L-serine => diphosphate + AMP + an L-seryl-[tRNAser] in the CCO-CYTOSOL. L-serine:tRNA(Ser) ligase (AMP-forming), encoded by PfusFM041S011-4g02780.
- L-serine + a CDP-diacylglycerol <=> CMP + a 3-O-sn-phosphatidyl-L-serine in the CCO-CYTOSOL. CDP-diacylglycerol:L-serine 3-phosphatidyltransferase, encoded by PfusFM041S039-2g06922.
- a 3-O-sn-phosphatidyl-L-serine => CO2 + an L-1-phosphatidylethanolamine in the CCO-CYTOSOL. phosphatidyl-L-serine carboxy-lyase, encoded by PfusFM041S089-1g10741.
- an L-1-phosphatidylethanolamine + H2O => a fatty acid + a lyso-phosphatidylethanolamine in the CCO-CYTOSOL. phosphatidylethanolamine 2-acylhydrolase, encoded by PfusFM041S003-2g00931.
- H2O + a lyso-phosphatidylethanolamine => sn-glycero-3-phosphoethanolamine + a fatty acid in the CCO-CYTOSOL. 1-acyl-sn-glycero-3-phosphoethanolamine aldehydohydrolase, encoded by PfusFM041S046-1g07679.
- S-adenosyl-L-methionine + an L-1-phosphatidylethanolamine => a phosphatidyl-N-methylethanolamine + S-adenosyl-L-homocysteine in the CCO-CYTOSOL. S-adenosyl-L-methionine:phosphatidylethanolamine N-methyltransferase, encoded by PfusFM041S088-1g10685.
- S-adenosyl-L-methionine + a [protein]-L-arginine <=> H+ + S-adenosyl-L-homocysteine + [protein]-N5-methyl-L-arginine in the CCO-CYTOSOL. no name ENZRXN-24034, encoded by PfusFM041S071-1g09672.
- S-adenosyl-L-methionine + [protein]-Nomega-methyl-L-arginine <=> [protein]-Nomega,Nomega-dimethyl-L-arginine + H+ + S-adenosyl-L-homocysteine in the CCO-CYTOSOL. no name ENZRXN-24036, encoded by PfusFM041S001-2g00414.
- S-adenosyl-L-homocysteine + H2O <=> ammonium + S-Inosyl-L-homocysteine in the CCO-CYTOSOL. no name ENZRXN-18575, encoded by PfusFM041S017-2g03892.
- [protein]-Nomega-methyl-L-arginine + S-adenosyl-L-methionine <=> H+ + [protein]-Nomega,N'omega-dimethyl-L-arginine + S-adenosyl-L-homocysteine in the CCO-CYTOSOL. no name ENZRXN-24039, encoded by PfusFM041S004-2g01235.
- a phosphatidyl-N-methylethanolamine + S-adenosyl-L-methionine => S-adenosyl-L-homocysteine + a phosphatidyl-N-dimethylethanolamine in the CCO-CYTOSOL. S-adenosyl-L-methionine:phosphatidyl-N-methylethanolamine N-methyltransferase, encoded by PfusFM041S019-1g04183.
- S-adenosyl-L-methionine + a phosphatidyl-N-dimethylethanolamine => a phosphatidylcholine + S-adenosyl-L-homocysteine in the CCO-CYTOSOL. S-adenosyl-L-methionine:phosphatidyl-N-dimethylethanolamine N-methyltransferase, encoded by PfusFM041S019-1g04183.
- a phosphatidylcholine => a lyso-phosphatidylcholine + a fatty acid in the CCO-CYTOSOL. phospholipase A2/lecithinase a/phosphatidase/phosphatidolipase/phospholipase A, encoded by PfusFM041S003-2g00931.
- a lyso-phosphatidylcholine => sn-glycero-3-phosphocholine + a fatty acid in the CCO-CYTOSOL. lysophospholipase/phospholipase B, encoded by PfusFM041S023-2g04766.
- sn-glycero-3-phosphocholine + H2O => choline + sn-glycerol 3-phosphate in the CCO-CYTOSOL. sn-glycero-3-phosphocholine glycerophosphohydrolase, encoded by PfusFM041S004-2g01269.
- sn-glycerol 3-phosphate + H2O => phosphate + glycerol in the CCO-CYTOSOL. sn-glycerol-3-phosphate phosphohydrolase, encoded by PfusFM041S104-1g11511.
- ATP + glycerol => ADP + sn-glycerol 3-phosphate in the CCO-CYTOSOL. ATP:glycerol 3-phosphotransferase, encoded by PfusFM041S013-3g03115 or PfusFM041S026-2g05245.
- sn-glycerol 3-phosphate + NADP+ <=> NADPH + L-glyceraldehyde 3-phosphate + H+ in the CCO-CYTOSOL. no name ENZRXN0-6578, encoded by PfusFM041S006-1g01630.
- sn-glycerol 3-phosphate + a CDP-diacylglycerol => 1-(3-sn-phosphatidyl)-sn-glycerol 3-phosphate + CMP in the CCO-CYTOSOL. CDP-diacylglycerol:sn-glycerol-3-phosphate 3-phosphatidyltransferase, encoded by PfusFM041S002-1g00649.
- a cis-vaccenoyl-[acp] + sn-glycerol 3-phosphate => a holo-[acyl-carrier protein] + 1-cis-vaccenoylglycerol-3-phosphate in the CCO-CYTOSOL. no name ENZRXN0-7988, encoded by PfusFM041S037-1g06634.
- oxygen + glycerol => hydrogen peroxide + D-glyceraldehyde in the CCO-CYTOSOL. alcohol oxidase, encoded by PfusFM041S015-1g03501.
- NADH + D-glyceraldehyde => NAD+ + glycerol in the CCO-CYTOSOL. NAD-dependent alcohol dehydrogenase, encoded by PfusFM041S005-2g01394 or PfusFM041S021-1g04404.
- oxygen + glycerol => dihydroxyacetone + hydrogen peroxide in the CCO-CYTOSOL. alcohol oxidase, encoded by PfusFM041S015-1g03501.
- a phosphatidylcholine => 2 a fatty acid + sn-glycero-3-phosphocholine in the CCO-CYTOSOL. lysophospholipase/phospholipase B, encoded by PfusFM041S023-2g04766.
- L-serine + stearoyl-CoA => 3-dehydrosphinganine (C20) + CO2 + CoA in the CCO-CYTOSOL. serine C-palmitoyltransferase, encoded by PfusFM041S039-2g06893 or PfusFM041S039-2g06894.
- 5-formamido-1-(5-phospho-D-ribosyl)-imidazole-4-carboxamide + tetrahydropteroyl mono-L-glutamate <=> 5-amino-1-(5-phospho-D-ribosyl)imidazole-4-carboxamide + an N10-formyl-tetrahydrofolate in the CCO-CYTOSOL. 10-formyltetrahydrofolate:5apos-phosphoribosyl-5-amino-4-imidazolecarboxamide formyltransferase, encoded by PfusFM041S057-1g08631.
- an N10-formyl-tetrahydrofolate + H2O => formate + tetrahydropteroyl mono-L-glutamate in the CCO-CYTOSOL. 10-formyltetrahydrofolate amidohydrolase, encoded by PfusFM041S119-1g12073.
- NAD+ + formate => NADH + CO2 in the CCO-CYTOSOL. formate:NAD+ oxidoreductase, encoded by PfusFM041S082-1g10350 or PfusFM041S216-1g14021.
- N-benzylformamide + H2O <=> benzylamine + formate in the CCO-CYTOSOL. no name ENZRXN-18100, encoded by PfusFM041S002-1g00625 or PfusFM041S005-2g01384.
- N1-(5-phospho-beta-D-ribosyl)glycinamide + an N10-formyl-tetrahydrofolate => tetrahydropteroyl mono-L-glutamate + N2-formyl-N1-(5-phospho-beta-D-ribosyl)glycinamide in the CCO-CYTOSOL. 10-formyltetrahydrofolate:5apos-phosphoribosylglycinamide formyltransferase, encoded by PfusFM041S077-1g10091.
- nitrite + 3 NADPH => 3 NADP+ + ammonia + 2 H2O in the CCO-CYTOSOL. ammonium-hydroxide:NADP+ oxidoreductase, encoded by PfusFM041S035-2g06387.
- a reduced c-type cytochrome + nitrite + 2 H+ => an oxidized c-type cytochrome + H2O + nitric oxide in the CCO-CYTOSOL. no name ENZRXN-20915, encoded by PfusFM041S025-1g05013.
- 2 oxygen + NAD(P)H + 2 nitric oxide => NAD(P)+ + H+ + 2 nitrate in the CCO-CYTOSOL. no name ENZRXN-802, encoded by PfusFM041S017-2g03800 or PfusFM041S072-1g09736.
- NAD(P)+ + a 1-alkanal <=> NAD(P)H + an alk-2-enal + H+ in the CCO-CYTOSOL. no name ENZRXN-18181, encoded by PfusFM041S089-1g10757.
- a 1-alkanal + NADP+ <=> an alk-2-enal + NADPH + H+ in the CCO-CYTOSOL. no name RXN-14535, encoded by PfusFM041S068-3g09526 or PfusFM041S089-1g10757.
- a 3beta-hydroxy-4alpha-carboxysteroid + NAD(P)+ <=> CO2 + a 3-oxosteroid + NAD(P)H in the CCO-CYTOSOL. no name RXN-13926, encoded by PfusFM041S001-1g00223.
- a 3beta-hydroxysteroid + NADP+ <=> NADPH + H+ + a 3-oxosteroid in the CCO-CYTOSOL. no name RXN-13686, encoded by PfusFM041S090-2g10813.
- 3 NAD(P)H + 3 oxygen + 4,4-dimethyl-5alpha-cholest-7-en-3beta-ol + 2 H+ => 3 NAD(P)+ + 3beta-hydroxy-4beta-methyl-5alpha-cholest-7-ene-4alpha-carboxylate + 4 H2O in the CCO-CYTOSOL. no name RXN-13188, encoded by PfusFM041S058-1g08715 or PfusFM041S150-1g12889.
- 3beta-hydroxy-4beta-methyl-5alpha-cholest-7-ene-4alpha-carboxylate + NAD(P)+ <=> CO2 + 4alpha-methyl-5alpha-cholest-7-en-3-one + NAD(P)H in the CCO-CYTOSOL. no name ENZRXN66-6057, encoded by PfusFM041S136-2g12573.
- a sugar alcohol + NAD(P)+ <=> an aldose + NAD(P)H + H+ in the CCO-CYTOSOL. no name ALDEHYDE-REDUCTASE-RXN, encoded by PfusFM041S052-1g08212 or PfusFM041S079-1g10190 or PfusFM041S162-1g13174 or PfusFM041S237-1g14256.
- a 5,6-dihydrouracil17 in tRNA + NAD(P)+ <=> NAD(P)H + a uracil17 in tRNA + H+ in the CCO-CYTOSOL. no name ENZRXN-19302, encoded by PfusFM041S070-1g09608.
- aurachin C + H+ + oxygen + NAD(P)H <=> H2O + 4-hydroxy-2-methyl-3-oxo-4-farnesyl-3,4-dihydroquinoline-1-oxide + NAD(P)+ in the CCO-CYTOSOL. no name ENZRXN-22298, encoded by PfusFM041S084-1g10484.
- a 5,6-dihydrouracil47 in tRNA + NAD(P)+ <=> H+ + NAD(P)H + a uracil47 in tRNA in the CCO-CYTOSOL. no name ENZRXN-19305, encoded by PfusFM041S032-1g06041.
- NAD(P)+ + a 5,6-dihydrouracil20 in tRNA <=> NAD(P)H + H+ + a uracil20 in tRNA in the CCO-CYTOSOL. no name ENZRXN-19304, encoded by PfusFM041S045-1g07503.
- a 5,6-dihydrouracil16 in tRNA + NAD(P)+ <=> H+ + NAD(P)H + a uracil16 in tRNA in the CCO-CYTOSOL. no name ENZRXN-19303, encoded by PfusFM041S070-1g09608.